Alanine and aspartate metabolism in Eggerthella lenta CC82BHI2
Subsystem of AGORA2 Eggerthella lenta CC82BHI2, a genome-scale metabolic model of Eggerthella lenta CC82BHI2, version 2.01. It holds 6 reactions and 14 genes.

1. Alanine Racemase (ALAR), EC 5.1.1.1
   L-alanine <=> D-alanine  (cytosol)
   Genes: Eggerthella_lenta_CC82BHI2.CDS.1719_CDS or Eggerthella_lenta_CC82BHI2.CDS.1719

2. D-alanine--D-alanine ligase (EC 6.3.2.4) (ALAALA)
   2 D-alanine + ATP => ADP + D-Alanyl-D-alanine + H+ + phosphate  (cytosol)

3. N-Acetyl-L-Aspartate Amidohydrolase (NACASPAH), EC 3.5.1.15
   N-acetyl-L-aspartate(2-) + H2O => Acetate + L-aspartate  (cytosol)
   Genes: Eggerthella_lenta_CC82BHI2.CDS.1511 or Eggerthella_lenta_CC82BHI2.CDS.2245_CDS or Eggerthella_lenta_CC82BHI2.CDS.1511_CDS or Eggerthella_lenta_CC82BHI2.CDS.2245

4. Argininosuccinate Synthase (ARGSS), EC 6.3.4.5
   L-aspartate + ATP + L-citrulline => AMP + N(omega)-(L-Arginino)succinate + H+ + Diphosphate  (cytosol)
   Genes: Eggerthella_lenta_CC82BHI2.CDS.586 or Eggerthella_lenta_CC82BHI2.CDS.586_CDS

5. Argininosuccinate Lyase (ARGSL), EC 4.3.2.1
   N(omega)-(L-Arginino)succinate <=> L-arginine + Fumarate  (cytosol)
   Genes: Eggerthella_lenta_CC82BHI2.CDS.587 or Eggerthella_lenta_CC82BHI2.CDS.587_CDS

6. Aspartate Transaminase (ASPTA), EC 2.6.1.1
   2-Oxoglutarate + L-aspartate <=> L-glutamate + Oxaloacetate  (cytosol)
   Genes: Eggerthella_lenta_CC82BHI2.CDS.2220 or Eggerthella_lenta_CC82BHI2.CDS.2185_CDS or Eggerthella_lenta_CC82BHI2.CDS.2220_CDS or Eggerthella_lenta_CC82BHI2.CDS.2185

Genes: Eggerthella_lenta_CC82BHI2.CDS.1719_CDS, Eggerthella_lenta_CC82BHI2.CDS.1719, Eggerthella_lenta_CC82BHI2.CDS.587, Eggerthella_lenta_CC82BHI2.CDS.587_CDS, Eggerthella_lenta_CC82BHI2.CDS.586, Eggerthella_lenta_CC82BHI2.CDS.586_CDS, Eggerthella_lenta_CC82BHI2.CDS.2220, Eggerthella_lenta_CC82BHI2.CDS.2185_CDS, Eggerthella_lenta_CC82BHI2.CDS.2220_CDS, Eggerthella_lenta_CC82BHI2.CDS.2185, Eggerthella_lenta_CC82BHI2.CDS.1511, Eggerthella_lenta_CC82BHI2.CDS.2245_CDS, Eggerthella_lenta_CC82BHI2.CDS.1511_CDS, Eggerthella_lenta_CC82BHI2.CDS.2245